# Vang03g00950 targets

Organism: Vigna angularis
Source: PlantRegMap
Method: promoter motif matches that lie in conserved elements or pass the FunTFBS conservation filter

Targets with a functional binding site (FunTFBS) (17):
Vang0017s01020 Vang0057ss01420 Vang0058ss00260 Vang0174s00010 Vang01g08320 Vang0380s00100 Vang03g05380 Vang05g05400 Vang0659s00040 Vang06g00920 Vang06g03790 Vang06g05480 Vang06g12200 Vang0713s00020 Vang07g00970 Vang0998s00030 Vang11g06480

Targets with a motif in a conserved element (74):
Vang05g02890, Vang0204s00120, Vang05g04330, Vang06g15700, Vang0004ss01060, Vang0238s00020, Vang0172s00340, Vang01g18220, Vang11g18170, Vang06g24750, Vang0238s00220, Vang11g09230, Vang01g08300, Vang09g04730, Vang0022ss02490, Vang0011ss00110, Vang05g01560, Vang06g07380, Vang05g03350, Vang01g06650, Vang09g06440, Vang0030ss00220, Vang0005s00070, Vang01g03520, Vang06g20650,
Vang01g17030, Vang01g16790, Vang05g08740, Vang0387s00280, Vang01g18180, Vang0847s00020, Vang06g25000, Vang0071ss00750, Vang11g18580, Vang03g00220, Vang04g14330, Vang0347s00060, Vang07g01490, Vang09g02110, Vang0173s00240, Vang03g03690, Vang0057ss01370, Vang10g03320, Vang09g08820, Vang07g01390, Vang03g15570, Vang0308s00250, Vang07g01540, Vang05g05260, Vang05g09390,
Vang06g10350, Vang04g11750, Vang06g07410, Vang0335s00140, Vang1034s00040, Vang04g05880, Vang08g03240, Vang11g12500, Vang09g08460, Vang0156s00220, Vang03g03620, Vang03g04130, Vang0082s00510, Vang09g07780, Vang01g12720, Vang09g03590, Vang06g22280, Vang06g16210, Vang0217s00350, Vang10g03620, Vang0156s00570, Vang03g09310, Vang01g00550, Vang04g07180
